MapMan bin: Chromatin organisation > nucleosome remodeling > other chromatin remodeling activities > Rad54-like group > chromatin remodeling factor (ATRX)
Species: Oropetium thomaeum
Database: MapMan bin assignment (PLAZA 5.0)
Identifier: 12.4.8.1.2
Parent bin: Chromatin organisation > nucleosome remodeling > other chromatin remodeling activities > Rad54-like group

Genes assigned to this bin (1):
- Ot_Chr1_g19958
